Olfactory transduction - Puma concolor (puma) (part 2 of 2)
KEGG pathway pcoo04740
Organism: Puma concolor (puma) (Eukaryotes > Animals > Mammals > Carnivora)
The steps and any description are KEGG's general ones. This genome's genes are matched to them by orthology.

Genes
OR10G3 (112856202): olfactory receptor 10G3 [K04257]
112856237: olfactory receptor 11G2-like [K04257]
OR4E1 (112856273): olfactory receptor 4E1 [K04257]
112856350: olfactory receptor 4Q2 [K04257]
OR5AU1 (112856455): LOW QUALITY PROTEIN: olfactory receptor 5AU1 [K04257]
112856467: LOW QUALITY PROTEIN: olfactory receptor 11H4-like [K04257]
OR6S1 (112856469): olfactory receptor 6S1 [K04257]
112856505: olfactory receptor 4F3/4F16/4F29 [K04257]
112856822: olfactory receptor 2T1 [K04257]
112856823: olfactory receptor 2T27 [K04257]
112856825: LOW QUALITY PROTEIN: olfactory receptor 2T11-like [K04257]
112856826: olfactory receptor 2T6 [K04257]
112856829: olfactory receptor 56-like [K04257]
112856832: olfactory receptor 2T29-like [K04257]
112856833: olfactory receptor 2T2 [K04257]
OR2G6 (112856834): olfactory receptor 2G6 [K04257]
112856836: olfactory receptor 2H1-like [K04257]
112856837: olfactory receptor 2T2-like [K04257]
112856838: olfactory receptor 2Z1-like [K04257]
112856845: olfactory receptor 2AJ1-like [K04257]
112856846: olfactory receptor 2M5-like [K04257]
112856848: olfactory receptor 2T27-like [K04257]
112856849: olfactory receptor 2A12-like [K04257]
112856851: olfactory receptor 6M1-like [K04257]
112856852: olfactory receptor 2A12-like [K04257]
OR11L1 (112856853): olfactory receptor 11L1 [K04257]
112856855: olfactory receptor 2W3-like [K04257]
112856856: olfactory receptor 2W3-like [K04257]
112856857: olfactory receptor 2T33-like [K04257]
112856860: olfactory receptor 14A16 [K04257]
112856861: LOW QUALITY PROTEIN: olfactory receptor 14A16-like [K04257]
112856862: olfactory receptor 1C1 [K04257]
112856863: olfactory receptor 14A16-like [K04257]
112856865: olfactory receptor 11L1-like [K04257]
112856866: LOW QUALITY PROTEIN: olfactory receptor 14A16-like [K04257]
112856867: olfactory receptor 14A16-like [K04257]
112856868: olfactory receptor 14K1-like [K04257]
OR14A2 (112856870): olfactory receptor 14A2 [K04257]
OR6F1 (112856871): olfactory receptor 6F1 [K04257]
112856873: olfactory receptor 5V1-like [K04257]
112856875: olfactory receptor 2C3 [K04257]
112856877: putative olfactory receptor 2W6 [K04257]
112856878: putative olfactory receptor 2W6 [K04257]
112856879: olfactory receptor 2G3-like [K04257]
112856880: olfactory receptor 2B11 [K04257]
112856881: olfactory receptor 2H2-like [K04257]
112856896: olfactory receptor 2T4-like [K04257]
112856897: olfactory receptor 2G2-like [K04257]
112856898: olfactory receptor 2T29-like [K04257]
112856900: olfactory receptor 2G3 [K04257]
112856903: olfactory receptor 2T29-like [K04257]
112856904: olfactory receptor 2M3-like [K04257]
112856910: olfactory receptor 2M3-like [K04257]
112856912: olfactory receptor 2L3 [K04257]
112856913: LOW QUALITY PROTEIN: olfactory receptor 2L3-like [K04257]
112856914: olfactory receptor 2L2-like [K04257]
112856915: olfactory receptor 2T8-like [K04257]
112856925: olfactory receptor 2T8-like [K04257]
112856929: olfactory receptor 2L13 [K04257]
112856935: olfactory receptor 2AJ1-like [K04257]
OR14K1 (112856936): olfactory receptor 14K1 [K04257]
OR13G1 (112856938): olfactory receptor 13G1 [K04257]
112857454: olfactory receptor 4P4-like [K04257]
112858876: LOW QUALITY PROTEIN: olfactory receptor 4F3/4F16/4F29-like [K04257]
OR2AE1 (112859937): olfactory receptor 2AE1 [K04257]
112860074: olfactory receptor 1F12-like [K04257]
112860262: olfactory receptor 4P4-like [K04257]
112860707: olfactory receptor 1361-like [K04257]
112860708: olfactory receptor 1361-like [K04257]
112860719: olfactory receptor 56-like [K04257]
112860720: LOW QUALITY PROTEIN: olfactory receptor 2M4-like [K04257]
112860993: olfactory receptor 1D2-like [K04257]
112861263: olfactory receptor 2V2 [K04257]
112861264: LOW QUALITY PROTEIN: olfactory receptor 56-like [K04257]
OR2Y1 (112861486): olfactory receptor 10 [K04257]
112863074: olfactory receptor 4C46-like [K04257]
112863075: olfactory receptor 4C46-like [K04257]
112863481: olfactory receptor 6C4-like [K04257]
112863489: olfactory receptor 6C75-like [K04257]
112863575: olfactory receptor 6C2-like [K04257]
112863599: olfactory receptor 9K2-like [K04257]
112863607: LOW QUALITY PROTEIN: olfactory receptor 6C75-like [K04257]
112863622: olfactory receptor 6C2-like [K04257]
112863635: LOW QUALITY PROTEIN: olfactory receptor 6C3-like [K04257]
112863639: olfactory receptor 6C75 [K04257]
112863640: olfactory receptor 6C76-like [K04257]
112863642: olfactory receptor 6C2-like [K04257]
112863644: olfactory receptor 6C2-like [K04257]
112863718: olfactory receptor 9K2-like [K04257]
112863722: olfactory receptor 9K2-like [K04257]
112863723: olfactory receptor 9K2-like [K04257]
112863724: olfactory receptor 9K2-like [K04257]
112863726: olfactory receptor 9K2 [K04257]
112863727: olfactory receptor 9K2-like [K04257]
112863728: olfactory receptor 12-like [K04257]
112863729: olfactory receptor 10C1-like [K04257]
OR10A7 (112863730): olfactory receptor 10A7 [K04257]
112863736: olfactory receptor 6C3 [K04257]
112863737: olfactory receptor 6C2-like [K04257]
112863742: olfactory receptor 6C4-like [K04257]
112863744: olfactory receptor 2AP1-like [K04257]
112863746: olfactory receptor 6C4 [K04257]
112863748: olfactory receptor 2AP1-like [K04257]
112863793: olfactory receptor 9K2-like [K04257]
112863802: olfactory receptor 6C4-like [K04257]
112863848: olfactory receptor 9K2-like [K04257]
112863858: olfactory receptor 6C3-like [K04257]
112863862: olfactory receptor 6C1 [K04257]
112863864: olfactory receptor 10P1 [K04257]
112863866: olfactory receptor 9-like [K04257]
112863879: olfactory receptor 6C6-like [K04257]
112863886: olfactory receptor 6C74-like [K04257]
112863901: olfactory receptor 12-like [K04257]
112863911: LOW QUALITY PROTEIN: olfactory receptor 6C6-like [K04257]
112863940: olfactory receptor 6C74 [K04257]
112864846: olfactory receptor 11A1-like [K04257]
112864873: olfactory receptor 8J2 isoform X1 [K04257]
112864877: olfactory receptor 4A47 [K04257]
112864878: olfactory receptor 8K5 [K04257]
112864880: olfactory receptor 52H1-like [K04257]
112864881: olfactory receptor 8D2-like [K04257]
112864886: olfactory receptor 4A47-like [K04257]
112864895: olfactory receptor 52B6 [K04257]
112864897: olfactory receptor 4S2-like [K04257]
112864898: olfactory receptor 4B1 [K04257]
112864899: olfactory receptor 4B1-like [K04257]
112864901: olfactory receptor 52E2 [K04257]
112864909: olfactory receptor 5T2-like [K04257]
112864912: olfactory receptor 5I1-like [K04257]
112864914: olfactory receptor 51G2 [K04257]
112864916: olfactory receptor 4A15-like [K04257]
112864918: olfactory receptor 140-like [K04257]
112864922: olfactory receptor 8K3-like [K04257]
112864923: olfactory receptor 8K3-like [K04257]
OR5J2 (112864924): olfactory receptor 1052 [K04257]
OR8U3 (112864927): olfactory receptor 1038 [K04257]
112864930: olfactory receptor 5B2-like [K04257]
112864935: olfactory receptor 5B12-like [K04257]
112864936: olfactory receptor 52A1 [K04257]
112864937: olfactory receptor 52A1-like [K04257]
112864938: olfactory receptor 8K1 [K04257]
112864941: olfactory receptor 4B1-like [K04257]
112864946: olfactory receptor 4B1-like [K04257]
112864947: olfactory receptor 151 [K04257]
112864949: olfactory receptor 8B12-like [K04257]
112864964: olfactory receptor 52D1 [K04257]
112864965: olfactory receptor 52Z1 isoform X1 [K04257]
OR52B2 (112864966): olfactory receptor 52B2 [K04257]
112864967: LOW QUALITY PROTEIN: olfactory receptor 56B4-like [K04257]
112864969: olfactory receptor 52K1-like [K04257]
112864970: olfactory receptor 56A4-like [K04257]
112864971: olfactory receptor 688-like [K04257]
112864973: olfactory receptor 51Q1-like [K04257]
112864975: olfactory receptor 8J3-like [K04257]
112864976: olfactory receptor 52J3 [K04257]
112864985: olfactory receptor 1030 isoform X1 [K04257]
112864988: olfactory receptor 52E4 [K04257]
112864992: olfactory receptor 4C46 [K04257]
112864993: olfactory receptor 4C12 isoform X1 [K04257]
112864994: olfactory receptor 52D1-like [K04257]
112865001: olfactory receptor 5B12-like [K04257]
112865010: olfactory receptor 52H1-like [K04257]
112865017: olfactory receptor 52E1-like [K04257]
OR4X1 (112865018): olfactory receptor 4X1 [K04257]
112865024: olfactory receptor 52E8 [K04257]
112865027: olfactory receptor 143-like [K04257]
112865029: LOW QUALITY PROTEIN: olfactory receptor 8B4-like [K04257]
112865033: olfactory receptor 5B3-like [K04257]
112865039: olfactory receptor 5B17-like [K04257]
OR52L1 (112865045): olfactory receptor 52L1-like [K04257]
112865062: olfactory receptor 51I2-like [K04257]
112865063: olfactory receptor 1440-like [K04257]
112865065: olfactory receptor 1440-like [K04257]
112865074: olfactory receptor 52E8-like [K04257]
112865079: olfactory receptor 5B2-like [K04257]
112865081: olfactory receptor 5B2-like [K04257]
112865084: olfactory receptor 5B3-like [K04257]
112865087: olfactory receptor 5B2-like [K04257]
112865088: LOW QUALITY PROTEIN: olfactory receptor 1S1-like [K04257]
112865091: olfactory receptor 9Q1-like [K04257]
112865092: olfactory receptor 9I1-like [K04257]
112865093: LOW QUALITY PROTEIN: olfactory receptor 9I1-like [K04257]
112865094: LOW QUALITY PROTEIN: olfactory receptor 1009-like [K04257]
112865098: olfactory receptor 52E4-like [K04257]
112865113: LOW QUALITY PROTEIN: olfactory receptor 51B2-like [K04257]
112865115: LOW QUALITY PROTEIN: olfactory receptor 998-like [K04257]
112865119: olfactory receptor 52H1-like [K04257]
112865120: olfactory receptor 1013-like [K04257]
112865121: olfactory receptor 9G4 [K04257]
112865123: olfactory receptor 2G3-like [K04257]
112865124: olfactory receptor 1020-like [K04257]
112865125: olfactory receptor 5M1-like [K04257]
112865126: olfactory receptor 5M10-like [K04257]
112865130: LOW QUALITY PROTEIN: olfactory receptor 1030-like [K04257]
112865131: olfactory receptor 5M8 [K04257]
112865133: olfactory receptor 5M9 [K04257]
112865134: olfactory receptor 1038-like [K04257]
112865135: olfactory receptor 5AL1-like [K04257]
112865138: olfactory receptor 8K3-like [K04257]
112865140: olfactory receptor 8K1-like [K04257]
112865141: olfactory receptor 1094-like [K04257]
112865142: olfactory receptor 8H1-like [K04257]
OR8I2 (112865143): olfactory receptor 8I2 [K04257]
112865144: olfactory receptor 5AS1 [K04257]
OR5F1 (112865145): olfactory receptor 5F1 [K04257]
112865146: olfactory receptor 5T1-like [K04257]
112865149: olfactory receptor 10AG1-like [K04257]
112865151: olfactory receptor 10AG1-like [K04257]
112865152: olfactory receptor 5W2-like [K04257]
112865155: olfactory receptor 5W2-like [K04257]
112865159: olfactory receptor 5L1-like [K04257]
112865161: olfactory receptor 5D13-like [K04257]
112865163: olfactory receptor 4C11-like [K04257]
112865166: olfactory receptor 51B2-like [K04257]
112865169: olfactory receptor 140-like [K04257]
112865170: olfactory receptor 4A47-like [K04257]
112865172: olfactory receptor 4A47-like [K04257]
112865175: olfactory receptor 4A47-like [K04257]
112865176: olfactory receptor 4C12-like [K04257]
112865179: olfactory receptor 51B6 [K04257]
112865181: olfactory receptor 4S1 [K04257]
112865193: olfactory receptor 52E8-like [K04257]
112865197: olfactory receptor 56A4 [K04257]
112865204: olfactory receptor 51F2-like [K04257]
112865205: olfactory receptor 5M3 [K04257]
112865222: LOW QUALITY PROTEIN: olfactory receptor 52Z1-like [K04257]
112865225: olfactory receptor 2D3-like [K04257]
112865230: olfactory receptor 2D3-like [K04257]
112865233: olfactory receptor 4C45 [K04257]
112865234: olfactory receptor 4C3-like [K04257]
112865235: olfactory receptor 56A3-like [K04257]
112865237: olfactory receptor 2D3-like [K04257]
112865238: olfactory receptor 56A3-like [K04257]
112865239: olfactory receptor 56A3-like [K04257]
112865241: olfactory receptor 5D18-like [K04257]
112865242: LOW QUALITY PROTEIN: olfactory receptor 5D13-like [K04257]
112865243: olfactory receptor 5D13-like [K04257]
112865244: olfactory receptor 4S2 [K04257]
112865245: olfactory receptor 4P4-like [K04257]
112865246: olfactory receptor 4P4-like [K04257]
112865248: LOW QUALITY PROTEIN: olfactory receptor 4C16-like [K04257]
112865249: olfactory receptor 4C11 [K04257]
112865250: olfactory receptor 4C46-like [K04257]
112865251: olfactory receptor 4P4-like [K04257]
112865252: olfactory receptor 4P4 [K04257]
112865253: olfactory receptor 4P4-like [K04257]
112865254: olfactory receptor 4P4-like [K04257]
112865255: olfactory receptor 4C11-like [K04257]
112865256: olfactory receptor 4P4-like [K04257]
112865257: olfactory receptor 4C11-like [K04257]
112865259: olfactory receptor 56A3-like [K04257]
112865260: olfactory receptor 56A3 [K04257]
112865268: LOW QUALITY PROTEIN: olfactory receptor 52B2-like [K04257]
OR8D4 (112865269): olfactory receptor 8D4 [K04257]
112865273: olfactory receptor 52E5 [K04257]
112865278: LOW QUALITY PROTEIN: olfactory receptor 1009-like [K04257]
112865280: olfactory receptor 51I2-like [K04257]
112865281: LOW QUALITY PROTEIN: olfactory receptor 51I2-like [K04257]
112865285: LOW QUALITY PROTEIN: olfactory receptor 51J1 [K04257]
112865286: olfactory receptor 51I2-like [K04257]
112865287: olfactory receptor 51I1 [K04257]
112865292: olfactory receptor 51F2-like [K04257]
112865293: olfactory receptor 1002-like [K04257]
OR2D2 (112865308): olfactory receptor 2D2 [K04257]
OR2D3 (112865312): olfactory receptor 2D3 [K04257]
112865318: olfactory receptor 2AG2-like [K04257]
112865328: olfactory receptor 51G2-like [K04257]
112865329: LOW QUALITY PROTEIN: olfactory receptor 1009-like [K04257]
112865337: olfactory receptor 52N4-like [K04257]
112865344: olfactory receptor 51I2-like [K04257]
112865347: olfactory receptor 52D1-like [K04257]
112865366: LOW QUALITY PROTEIN: olfactory receptor 51A4-like [K04257]
112865368: olfactory receptor 52N1 [K04257]
112865369: olfactory receptor 52H1-like [K04257]
112865379: olfactory receptor 10AG1-like [K04257]
112865380: olfactory receptor 10AG1-like [K04257]
112865381: olfactory receptor 10AG1-like [K04257]
OR5B21 (112865382): olfactory receptor 1444 [K04257]
112865384: olfactory receptor 10AG1-like [K04257]
OR51A4 (112865388): olfactory receptor 51A4 [K04257]
112865393: olfactory receptor 5W2 [K04257]
112865396: olfactory receptor 226 [K04257]
112865399: olfactory receptor 52N4 [K04257]
112865403: olfactory receptor 52N4-like [K04257]
OR10G6 (112865419): olfactory receptor 10G6 [K04257]
OR51E1 (112865420): olfactory receptor 51E1 [K04257]
112865423: olfactory receptor 1013-like [K04257]
112865424: olfactory receptor 52B4-like [K04257]
112865426: olfactory receptor 52A1-like [K04257]
112865427: olfactory receptor 52A5-like [K04257]
OR10A4 (112865430): olfactory receptor 10A4 [K04257]
OR51F2 (112865435): olfactory receptor 51F2 [K04257]
112865442: olfactory receptor 9G1-like [K04257]
OR4D5 (112865443): olfactory receptor 4D5 isoform X1 [K04257]
112865452: olfactory receptor 4C15-like [K04257]
112865453: olfactory receptor 4C11-like [K04257]
112865467: putative olfactory receptor 56B2 [K04257]
112865469: olfactory receptor 52A1-like [K04257]
112865470: putative olfactory receptor 56B2 [K04257]
112865472: olfactory receptor 6 [K04257]
112865493: olfactory receptor 1052-like [K04257]
112865495: olfactory receptor 5AP2 [K04257]
112865499: olfactory receptor 5M10 [K04257]
112865501: olfactory receptor 5M11 [K04257]
112865505: olfactory receptor 51H1 [K04257]
112865506: olfactory receptor 51A7-like [K04257]
112865507: olfactory receptor 9I1 [K04257]
112865508: LOW QUALITY PROTEIN: olfactory receptor-like protein OLF2 [K04257]
112865509: olfactory receptor 51E2 [K04257]
112865510: LOW QUALITY PROTEIN: olfactory receptor-like protein OLF2 [K04257]
112865517: olfactory receptor 52B4-like [K04257]
OR51D1 (112865521): olfactory receptor 51D1 [K04257]
112865541: olfactory receptor 9Q2-like [K04257]
112865548: olfactory receptor 52M1-like [K04257]
112865554: olfactory receptor 52B4-like [K04257]
112865561: olfactory receptor 145 [K04257]
112865583: olfactory receptor 10A3 [K04257]
112865655: olfactory receptor 10A3-like [K04257]
112865656: olfactory receptor 1030-like [K04257]
112865658: LOW QUALITY PROTEIN: olfactory receptor 508-like [K04257]
112865664: olfactory receptor 6-like [K04257]
112865674: olfactory receptor 56A3-like [K04257]
112865678: LOW QUALITY PROTEIN: olfactory receptor 52N2-like [K04257]
112865679: LOW QUALITY PROTEIN: olfactory receptor 52N2-like [K04257]
112865680: olfactory receptor 52N2-like [K04257]
112865681: LOW QUALITY PROTEIN: olfactory receptor 52N5-like [K04257]
112865682: putative olfactory receptor 56B2 [K04257]
112865683: putative olfactory receptor 56B2 [K04257]
112865685: olfactory receptor 52N4-like [K04257]
112865686: LOW QUALITY PROTEIN: olfactory receptor 56B1-like [K04257]
112865687: LOW QUALITY PROTEIN: putative olfactory receptor 52P1 [K04257]
112865688: olfactory receptor 52B4-like [K04257]
112865689: olfactory receptor 52B2-like [K04257]
112865691: olfactory receptor 52D1-like [K04257]
112865692: olfactory receptor 51I2-like [K04257]
112865693: LOW QUALITY PROTEIN: olfactory receptor 51I2-like [K04257]
112865694: olfactory receptor 51L1-like [K04257]
112865696: olfactory receptor 51M1 [K04257]
112865698: olfactory receptor 51B5-like [K04257]
OR51B2 (112865699): olfactory receptor 51B2-like [K04257]
112865700: LOW QUALITY PROTEIN: olfactory receptor 51B4-like [K04257]
OR51V1 (112865701): olfactory receptor 51V1 [K04257]
112865702: olfactory receptor 52A1-like [K04257]
112865703: olfactory receptor 52A1-like [K04257]
112865704: olfactory receptor 52A1-like [K04257]
112865707: olfactory receptor 51G2-like [K04257]
112865708: LOW QUALITY PROTEIN: olfactory receptor 51G2-like [K04257]
112865709: LOW QUALITY PROTEIN: olfactory receptor 51G2-like [K04257]
112865710: olfactory receptor 51V1-like [K04257]
112865711: olfactory receptor 52Z1-like [K04257]
112865712: LOW QUALITY PROTEIN: olfactory receptor 51G1-like [K04257]
112865713: olfactory receptor 51I2-like [K04257]
112865714: olfactory receptor 52M1-like [K04257]
112865715: olfactory receptor 52A1-like [K04257]
112865716: olfactory receptor 52K2-like [K04257]
112865718: olfactory receptor 52D1-like [K04257]
112865720: olfactory receptor 51L1-like [K04257]
OR51G1 (112865721): olfactory receptor 51G1 [K04257]
112865722: olfactory receptor 51H1-like [K04257]
112865723: olfactory receptor 52R1-like [K04257]
112865724: olfactory receptor 52R1-like [K04257]
112865725: olfactory receptor 51F1-like [K04257]
112865727: LOW QUALITY PROTEIN: olfactory receptor 51F2-like [K04257]
112865729: LOW QUALITY PROTEIN: olfactory receptor 51F2-like [K04257]
112865730: olfactory receptor 51I2-like [K04257]
112865731: olfactory receptor 52K1 [K04257]
112865732: olfactory receptor 52K2-like [K04257]
112865733: olfactory receptor 51H1-like [K04257]
112865749: olfactory receptor 2AT4 [K04257]
112865807: olfactory receptor 8D2 [K04257]
112865809: olfactory receptor 149-like [K04257]
112865810: putative olfactory receptor 8G2 [K04257]
112865811: olfactory receptor 8G1-like [K04257]
112865812: LOW QUALITY PROTEIN: putative olfactory receptor 10D3 [K04257]
112865815: LOW QUALITY PROTEIN: olfactory receptor 148-like [K04257]
112865817: putative olfactory receptor 10D3 [K04257]
OR10S1 (112865818): olfactory receptor 10S1 [K04257]
OR6T1 (112865819): LOW QUALITY PROTEIN: olfactory receptor 6T1 [K04257]
OR6M1 (112865820): olfactory receptor 6M1 [K04257]
OR6X1 (112865822): LOW QUALITY PROTEIN: olfactory receptor 6X1 [K04257]
112865910: putative olfactory receptor 10D4 [K04257]
112865911: olfactory receptor 52D1-like [K04257]
112865913: olfactory receptor 1019 [K04257]
112865915: olfactory receptor 51A7-like [K04257]
112865925: putative olfactory receptor 52P1 [K04257]
112865939: olfactory receptor 4C5 [K04257]
112865940: olfactory receptor 51H1-like [K04257]
112865951: olfactory receptor 8B3-like [K04257]
112865952: olfactory receptor 145-like [K04257]
112865960: LOW QUALITY PROTEIN: olfactory receptor 2AT4-like [K04257]
112865963: olfactory receptor 143-like [K04257]
112865965: LOW QUALITY PROTEIN: olfactory receptor 52M1-like [K04257]
112865975: olfactory receptor 1052-like [K04257]
112865976: olfactory receptor 52E4-like [K04257]
112865977: olfactory receptor 481 [K04257]
112865979: olfactory receptor 51V1-like [K04257]
112865983: olfactory receptor 5A1-like [K04257]
112865992: olfactory receptor 8G5-like [K04257]
112865995: olfactory receptor 5AK2-like [K04257]
112865996: putative olfactory receptor 5AK3 [K04257]
OR51T1 (112866005): olfactory receptor 51T1 [K04257]
112866016: olfactory receptor 6M1-like [K04257]
112866021: putative olfactory receptor 52P1 [K04257]
112866031: olfactory receptor 6M1-like [K04257]
OR51S1 (112866036): olfactory receptor 51S1 [K04257]
OR5I1 (112866038): olfactory receptor-like protein OLF1 [K04257]
112866041: LOW QUALITY PROTEIN: olfactory receptor 52I2-like [K04257]
112866048: olfactory receptor 52E2-like [K04257]
112866059: LOW QUALITY PROTEIN: olfactory receptor 2AG1-like [K04257]
OR10W1 (112866078): olfactory receptor 10W1 [K04257]
112866086: olfactory receptor 4X2-like [K04257]
112866094: olfactory receptor 8D1 [K04257]
OR6Q1 (112866097): olfactory receptor 6Q1 [K04257]
112866104: olfactory receptor 8B3-like [K04257]
OR52W1 (112866109): olfactory receptor 52W1 [K04257]
112866110: olfactory receptor 145-like [K04257]
112866120: putative olfactory receptor 52P1 [K04257]
112866127: olfactory receptor 8B12-like [K04257]
112866130: olfactory receptor 52D1-like [K04257]
112866131: olfactory receptor 51A4-like [K04257]
112866132: olfactory receptor 51I1-like [K04257]
112866140: olfactory receptor 8J2-like [K04257]
112866143: olfactory receptor 147-like [K04257]
112866147: olfactory receptor 4A15-like [K04257]
112866156: olfactory receptor 140 [K04257]
112866161: olfactory receptor 8B3-like [K04257]
112866162: olfactory receptor 1052-like [K04257]
112866164: olfactory receptor 1044 [K04257]
112866165: olfactory receptor 8J2-like isoform X1 [K04257]
112866170: olfactory receptor 145-like [K04257]
112866171: olfactory receptor 1052-like [K04257]
112866173: olfactory receptor 4A5-like [K04257]
112866176: olfactory receptor 52E2-like [K04257]
112866315: olfactory receptor 6V1 [K04257]
112866463: LOW QUALITY PROTEIN: olfactory receptor 6V1-like [K04257]
112866473: olfactory receptor 2F1-like [K04257]
112866474: olfactory receptor 10AC1 [K04257]
112866475: LOW QUALITY PROTEIN: olfactory receptor 2A2-like [K04257]
OR2A7 (112866476): olfactory receptor 13-like [K04257]
112866477: olfactory receptor 2A1/2A42-like [K04257]
112866540: olfactory receptor 2A2-like [K04257]
112866542: olfactory receptor 2A12-like [K04257]
112866543: olfactory receptor 2A14-like [K04257]
112866566: olfactory receptor 2A1/2A42-like [K04257]
112866601: olfactory receptor 2A5 [K04257]
112866655: olfactory receptor-like protein OLF3 [K04257]
112866660: olfactory receptor-like protein OLF3 [K04257]
112866661: olfactory receptor-like protein OLF3 [K04257]
112866688: olfactory receptor-like protein OLF3 [K04257]
112866726: olfactory receptor-like protein OLF3 [K04257]
112866730: olfactory receptor-like protein OLF3 [K04257]
112866871: olfactory receptor 2F1-like [K04257]
112866915: putative olfactory receptor 9A1 [K04257]
OR6B1 (112866922): olfactory receptor 6B1 [K04257]
112866928: olfactory receptor 9A4 [K04257]
112867054: olfactory receptor 2A25-like [K04257]
112867376: olfactory receptor 8S1-like [K04257]
112867383: olfactory receptor 8S1-like [K04257]
112867384: olfactory receptor 8S1-like [K04257]
112867385: olfactory receptor 8S1-like [K04257]
112867388: olfactory receptor 8S1-like [K04257]
112867391: olfactory receptor 8S1-like [K04257]
112867398: olfactory receptor 8S1-like [K04257]
OR5BS1 (112867504): LOW QUALITY PROTEIN: olfactory receptor 8S1-like [K04257]
112867506: olfactory receptor 8S1-like [K04257]
112867507: olfactory receptor 8S1-like [K04257]
112867508: olfactory receptor 8S1-like [K04257]
112867512: olfactory receptor 8S1-like [K04257]
112867513: olfactory receptor 8S1-like [K04257]
112867676: olfactory receptor 8S1-like [K04257]
112867714: olfactory receptor 8S1-like [K04257]
112867764: olfactory receptor 10AD1 [K04257]
112867809: olfactory receptor 11A1-like [K04257]
112869257: olfactory receptor 13C3-like [K04257]
112870254: LOW QUALITY PROTEIN: olfactory receptor 1J4-like [K04257]
112870632: olfactory receptor 10A4-like [K04257]
112870633: olfactory receptor-like protein HbT3 [K04257]
112870634: olfactory receptor 1052-like [K04257]
112870635: LOW QUALITY PROTEIN: olfactory receptor 13H1-like [K04257]
112870981: olfactory receptor 13C9 [K04257]
112871093: olfactory receptor 1D2-like [K04257]
112871094: olfactory receptor 10W1-like [K04257]
112871258: olfactory receptor 13H1 [K04257]
112871307: olfactory receptor 1468-like [K04257]
112871731: olfactory receptor 24-like [K04257]
112871746: olfactory receptor 13C2-like [K04257]
112871755: olfactory receptor 13C8 [K04257]
112871951: olfactory receptor 1L8-like [K04257]
112872030: putative olfactory receptor 2B3 [K04257]
112872053: olfactory receptor 2A12-like [K04257]
112872165: olfactory receptor 2A12-like [K04257]
112872210: olfactory receptor 2D2-like [K04257]
112872254: olfactory receptor 2A12-like [K04257]
112872285: olfactory receptor 2A12-like [K04257]
PRKACA (112852313): cAMP-dependent protein kinase catalytic subunit alpha [K04345; EC 2.7.11.11]
PRKACB (112871920): cAMP-dependent protein kinase catalytic subunit beta isoform X1 [K04345; EC 2.7.11.11]
ARRB1 (112865543): beta-arrestin-1 isoform X1 [K04439]
CAMK2G (112854376): calcium/calmodulin-dependent protein kinase type II subunit gamma [K04515; EC 2.7.11.17]
CAMK2D (112858645): calcium/calmodulin-dependent protein kinase type II subunit delta isoform X1 [K04515; EC 2.7.11.17]
CAMK2B (112859917): calcium/calmodulin-dependent protein kinase type II subunit beta [K04515; EC 2.7.11.17]
CAMK2A (112860328): calcium/calmodulin-dependent protein kinase type II subunit alpha isoform X1 [K04515; EC 2.7.11.17]
GNB1 (112848368): guanine nucleotide-binding protein G(I)/G(S)/G(T) subunit beta-1 [K04536]
GNG7 (112852664): guanine nucleotide-binding protein G(I)/G(S)/G(O) subunit gamma-7 [K04543]
GNAL (112868351): guanine nucleotide-binding protein G(olf) subunit alpha [K04633]
CNGA2 (112870932): cyclic nucleotide gated channel alpha 2 [K04949]
CNGA3 (112869167): cyclic nucleotide gated channel alpha 3 [K04950]
CNGA4 (112865991): cyclic nucleotide gated channel alpha 4 [K04951]
CNGB1 (112857286): cyclic nucleotide gated channel beta 1 [K04952]
SLC8A3 (112855210): sodium/calcium exchanger 3 isoform X1 [K05849]
SLC8A1 (112864402): sodium/calcium exchanger 1 isoform X1 [K05849]
PRKG1 (112851475): cGMP-dependent protein kinase 1 [K07376; EC 2.7.11.12]
ADCY3 (112864041): adenylate cyclase type 3 isoform X1 [K08043; EC 4.6.1.1]
112865759: olfactory guanylyl cyclase GC-D-like [K12321; EC 4.6.1.2]
SLC24A4 (112855862): solute carrier family 24 (sodium/potassium/calcium exchanger), member 4 [K13752]
PDE1A (112848945): calcium/calmodulin-dependent 3',5'-cyclic nucleotide phosphodiesterase 1A isoform X1 [K13755; EC 3.1.4.17]
PDE1C (112866565): calcium/calmodulin-dependent 3',5'-cyclic nucleotide phosphodiesterase 1C isoform X1 [K13755; EC 3.1.4.17]
PDE1B (112867441): calcium/calmodulin-dependent 3',5'-cyclic nucleotide phosphodiesterase 1B [K13755; EC 3.1.4.17]
RGS2 (112864837): regulator of G-protein signaling 2 [K18154]
PDE2A (112865740): cGMP-dependent 3',5'-cyclic phosphodiesterase [K18283; EC 3.1.4.17]
PRKG2 (112858125): cGMP-dependent protein kinase 2 [K19477; EC 2.7.11.12]
ANO2 (112867195): anoctamin-2 [K19497]
NCALD (112859418): neurocalcin delta [K19695]
